# Styrene degradation - Klebsiella terrigena
KEGG pathway rtg00643
Organism: Klebsiella terrigena (Prokaryotes > Bacteria > Enterobacteria > Klebsiella)
Genes are placed on KEGG's reference pathway by orthology. The organism may not use every step.
Class: Metabolism > Xenobiotics biodegradation and metabolism

Reactions:
  4-Maleylacetoacetate <=> 4-Fumarylacetoacetate (R03181, EC 5.2.1.2). Catalysed by maleylacetoacetate isomerase: sspA_2 (NCTC13098_02136).
  Acrylonitrile => Acrylamide. Acrylamide <=> Acrylonitrile + H2O (R05379, EC 4.2.1.84). Catalysed by nitrile hydratase subunit alpha: nhhA (NCTC13098_02418); nitrile hydratase subunit beta: nthB (NCTC13098_02417).
  Acrylamide => Acrylic acid. Acrylic acid + Ammonia <=> Acrylamide + H2O (R05551, EC 3.5.1.4). Catalysed by amidase: NCTC13098_02419, mdlY (NCTC13098_05481).
  2-Hydroxy-6-oxoocta-2,4,7-trienoate => Acrylic acid + 2-Hydroxy-2,4-pentadienoate. 2-Hydroxy-6-oxoocta-2,4,7-trienoate + H2O <=> 2-Hydroxy-2,4-pentadienoate + Acrylic acid (R05362, EC 3.7.1.9). Catalysed by 2-hydroxymuconate-semialdehyde hydrolase: xylF_2 (NCTC13098_00853).
  Phenylacetaldehyde => Phenylacetic acid. Phenylacetaldehyde + NAD+ + H2O <=> Phenylacetic acid + NADH + H+ (R02536, EC 1.2.1.39). Catalysed by phenylacetaldehyde dehydrogenase: feaB_2 (NCTC13098_04043).
  Phenylacetonitrile => 2-Phenylacetamide. Phenylacetonitrile + H2O <=> 2-Phenylacetamide (R07854, EC 4.2.1.84). Catalysed by nitrile hydratase subunit alpha: nhhA; nitrile hydratase subunit beta: nthB.
  2-Phenylacetamide => Phenylacetic acid. 2-Phenylacetamide + H2O <=> Phenylacetic acid + Ammonia (R02540, EC 3.5.1.4). Catalysed by amidase: NCTC13098_02419, mdlY.
